Pathway: DNA replication - Stieleria neptunia
KEGG pathway snep03030
Organism: Stieleria neptunia (Prokaryotes > Bacteria > Planctomycetota > Stieleria)
Genes are placed on KEGG's reference pathway by orthology. The organism may not use every step.
Class: Genetic Information Processing > Replication and repair

A complex network of interacting proteins and enzymes is required for DNA replication. Generally, DNA replication follows a multistep enzymatic pathway. At the DNA replication fork, a DNA helicase (DnaB or MCM complex) precedes the DNA synthetic machinery and unwinds the duplex parental DNA in cooperation with the SSB or RPA. On the leading strand, replication occurs continuously in a 5 to 3 direction, whereas on the lagging strand, DNA replication occurs discontinuously by synthesis and joining of short Okazaki fragments. In prokaryotes, the leading strand replication apparatus consists of a DNA polymerase (pol III core), a sliding clamp (beta), and a clamp loader (gamma delta complex). The DNA primase (DnaG) is needed to form RNA primers. Normally, during replication of the lagging-strand DNA template, an RNA primer is removed either by an RNase H or by the 5 to 3 exonuclease activity of DNA pol I, and the DNA ligase joins the Okazaki fragments. In eukaryotes, three DNA polymerases (alpha, delta, and epsilon) have been identified. DNA primase forms a permanent complex with DNA polymerase alpha. PCNA and RFC function as a clamp and a clamp loader. FEN 1 and RNase H1 remove the RNA from the Okazaki fragments and DNA ligase I joins the DNA.

Genes:
- polC (Enr13x_42180): DNA polymerase III PolC-type [K02342; EC 2.7.7.7]
- dnaE (Enr13x_51000): DNA polymerase III subunit alpha [K02337; EC 2.7.7.7]
- dnaX_1 (Enr13x_11320): DNA polymerase III subunit tau [K02343; EC 2.7.7.7]
- dnaX_2 (Enr13x_58310): DNA polymerase III subunit tau [K02341; EC 2.7.7.7]
- Enr13x_68340: DNA polymerase III subunit delta [K02340; EC 2.7.7.7]
- dnaN (Enr13x_00020): DNA polymerase III subunit beta [K02338; EC 2.7.7.7]
- dnaB_1 (Enr13x_34810): Replicative DNA helicase [K02314; EC 5.6.2.3]
- dnaB_2 (Enr13x_56620): Replicative DNA helicase [K02314; EC 5.6.2.3]
- dnaG_2 (Enr13x_50960): DNA primase [K02316; EC 2.7.7.101]
- ssb (Enr13x_39650): Single-stranded DNA-binding protein [K03111]
- rnhA_3 (Enr13x_70950): Ribonuclease HI [K03469; EC 3.1.26.4]
- polA (Enr13x_29200): DNA polymerase I [K02335; EC 2.7.7.7]
- ligA (Enr13x_30290): DNA ligase [K01972; EC 6.5.1.2]
